# Armh4
Organism: Mus musculus (translated from human by orthology)
Evidence: text mining, prediction, high-throughput screens or automatic expansion of pathway diagrams; not curated as such by hand
Identifier: Q8BT18
Protein name: Armadillo-like helical domain-containing protein 4

Text-mined or predicted regulation:
Transcription factors without a cited paper, each regulates transcription of Armh4: Bach1, Cebpa, Ctcf, Egr1, Fos, Foxa1, Foxp1, Gata3, Hnf4a, Mitf, Stat1, Tal1, Tfap2c, Vdr [PAZAR, DoRothEA confidence D]